Terpenoid backbone biosynthesis - Octadecabacter sp. SW4
KEGG pathway oct00900
Organism: Octadecabacter sp. SW4 (Prokaryotes > Bacteria > Alphaproteobacteria > Octadecabacter)
Genes are placed on KEGG's reference pathway by orthology. The organism may not use every step.
Class: Metabolism > Metabolism of terpenoids and polyketides

Terpenoids, also known as isoprenoids, are a large class of natural products consisting of isoprene (C5) units. There are two biosynthetic pathways, the mevalonate pathway and the non-mevalonate pathway or the MEP/DOXP pathway, for the terpenoid building blocks: isopentenyl diphosphate (IPP) and dimethylallyl diphosphate (DMAPP). The action of prenyltransferases then generates higher-order building blocks: geranyl diphosphate (GPP), farsenyl diphosphate (FPP), and geranylgeranyl diphosphate (GGPP), which are the precursors of monoterpenoids (C10), sesquiterpenoids (C15), and diterpenoids (C20), respectively. Condensation of these building blocks gives rise to the precursors of sterols (C30) and carotenoids (C40). The MEP/DOXP pathway is absent in higher animals and fungi, but in green plants the MEP/DOXP and mevalonate pathways co-exist in separate cellular compartments. The MEP/DOXP pathway, operating in the plastids, is responsible for the formation of essential oil monoterpenes and linalyl acetate, some sesquiterpenes, diterpenes, and carotenoids and phytol. The mevalonate pathway, operating in the cytosol, gives rise to triterpenes, sterols, and most sesquiterpenes.

C5 isoprenoid biosynthesis, non-mevalonate pathway (module M00096, partly present):
1) D-Glyceraldehyde 3-phosphate + Pyruvate <=> 1-Deoxy-D-xylulose 5-phosphate. Pyruvate + D-Glyceraldehyde 3-phosphate <=> 1-Deoxy-D-xylulose 5-phosphate + CO2 (R05636, EC 2.2.1.7). Catalysed by 1-deoxy-D-xylulose-5-phosphate synthase: dxs (FTO60_15590).
2) 1-Deoxy-D-xylulose 5-phosphate => 2-C-Methyl-D-erythritol 4-phosphate. 2-C-Methyl-D-erythritol 4-phosphate + NADP+ <=> 1-Deoxy-D-xylulose 5-phosphate + NADPH + H+ (R05688, EC 1.1.1.267). Catalysed by 1-deoxy-D-xylulose-5-phosphate reductoisomerase: FTO60_07230.
3) 2-C-Methyl-D-erythritol 4-phosphate => 4-(Cytidine 5'-diphospho)-2-C-methyl-D-erythritol. 2-C-Methyl-D-erythritol 4-phosphate + CTP <=> 4-(Cytidine 5'-diphospho)-2-C-methyl-D-erythritol + Diphosphate (R05633, EC 2.7.7.60). Catalysed by 2-C-methyl-D-erythritol 4-phosphate cytidylyltransferase / 2-C-methyl-D-erythritol 2,4-cyclodiphosphate synthase: FTO60_07710.
4) 4-(Cytidine 5'-diphospho)-2-C-methyl-D-erythritol => 2-Phospho-4-(cytidine 5'-diphospho)-2-C-methyl-D-erythritol. 4-(Cytidine 5'-diphospho)-2-C-methyl-D-erythritol + ATP <=> 2-Phospho-4-(cytidine 5'-diphospho)-2-C-methyl-D-erythritol + ADP (R05634, EC 2.7.1.148). Catalysed by 4-diphosphocytidyl-2-C-methyl-D-erythritol kinase: FTO60_14450.
5) 2-Phospho-4-(cytidine 5'-diphospho)-2-C-methyl-D-erythritol => 2-C-Methyl-D-erythritol 2,4-cyclodiphosphate. 2-Phospho-4-(cytidine 5'-diphospho)-2-C-methyl-D-erythritol <=> 2-C-Methyl-D-erythritol 2,4-cyclodiphosphate + CMP (R05637, EC 4.6.1.12). Catalysed by 2-C-methyl-D-erythritol 4-phosphate cytidylyltransferase / 2-C-methyl-D-erythritol 2,4-cyclodiphosphate synthase: FTO60_07710.
6) 2-C-Methyl-D-erythritol 2,4-cyclodiphosphate => 1-Hydroxy-2-methyl-2-butenyl 4-diphosphate. Reaction R08689 or R10859. No gene is listed for this step.
7) 1-Hydroxy-2-methyl-2-butenyl 4-diphosphate => Isopentenyl diphosphate. 1-Hydroxy-2-methyl-2-butenyl 4-diphosphate + 2 Reduced ferredoxin + 2 H+ <=> Isopentenyl diphosphate + 2 Oxidized ferredoxin + H2O (R05884, EC 1.17.7.4). Catalysed by 4-hydroxy-3-methylbut-2-en-1-yl diphosphate reductase: ispH (FTO60_01250).
8) Isopentenyl diphosphate <=> Dimethylallyl diphosphate. Reaction R01123. No gene is listed for this step.

C10-C20 isoprenoid biosynthesis, bacteria (module M00364, partly present):
1) Dimethylallyl diphosphate + Isopentenyl diphosphate => Geranyl diphosphate. Dimethylallyl diphosphate + Isopentenyl diphosphate <=> Diphosphate + Geranyl diphosphate (R01658, EC 2.5.1.1). Catalysed by farnesyl diphosphate synthase: FTO60_15595.
2) Geranyl diphosphate + Isopentenyl diphosphate => trans,trans-Farnesyl diphosphate. Geranyl diphosphate + Isopentenyl diphosphate <=> Diphosphate + trans,trans-Farnesyl diphosphate (R02003, EC 2.5.1.10). Catalysed by farnesyl diphosphate synthase: FTO60_15595.
3) trans,trans-Farnesyl diphosphate + Isopentenyl diphosphate => Geranylgeranyl diphosphate. Reaction R02061. No gene is listed for this step.

Further reactions:
- Acetyl-CoA <=> Acetoacetyl-CoA. 2 Acetyl-CoA <=> CoA + Acetoacetyl-CoA (R00238, EC 2.3.1.9). Catalysed by acetyl-CoA C-acetyltransferase: FTO60_00115, FTO60_03860, FTO60_14490.
- 1-Hydroxy-2-methyl-2-butenyl 4-diphosphate => Dimethylallyl diphosphate. Dimethylallyl diphosphate + 2 Oxidized ferredoxin + H2O <=> 1-Hydroxy-2-methyl-2-butenyl 4-diphosphate + 2 Reduced ferredoxin + 2 H+ (R08210, EC 1.17.7.4). Catalysed by 4-hydroxy-3-methylbut-2-en-1-yl diphosphate reductase: ispH.
- trans,trans-Farnesyl diphosphate => di-trans,poly-cis-Undecaprenyl diphosphate. trans,trans-Farnesyl diphosphate + 8 Isopentenyl diphosphate <=> di-trans,poly-cis-Undecaprenyl diphosphate + 8 Diphosphate (R06447, EC 2.5.1.31). Catalysed by undecaprenyl diphosphate synthase: FTO60_07220.
- trans,trans-Farnesyl diphosphate => all-trans-Octaprenyl diphosphate. trans,trans-Farnesyl diphosphate + 5 Isopentenyl diphosphate <=> all-trans-Octaprenyl diphosphate + 5 Diphosphate (R09248, EC 2.5.1.90). Catalysed by octaprenyl-diphosphate synthase: FTO60_14455.

Compounds on the reference map, across all species:
Pyruvate; Acetyl-CoA; D-Glyceraldehyde 3-phosphate; Isopentenyl diphosphate; Dimethylallyl diphosphate; Acetoacetyl-CoA; Geranyl diphosphate; Geranylgeranyl diphosphate; (S)-3-Hydroxy-3-methylglutaryl-CoA; (R)-Mevalonate; trans,trans-Farnesyl diphosphate; (R)-5-Phosphomevalonate; (2E,6E)-Farnesol; (R)-5-Diphosphomevalonate; all-trans-Hexaprenyl diphosphate; cis-1,4-Polyisoprene; 2-trans,6-trans-Farnesal; all-trans-Nonaprenyl diphosphate; all-trans-Octaprenyl diphosphate; all-trans-Heptaprenyl diphosphate; all-trans-Pentaprenyl diphosphate; Protein C-terminal S-farnesyl-L-cysteine; di-trans,poly-cis-Undecaprenyl diphosphate; Protein C-terminal S-farnesyl-L-cysteine methyl ester; Phytyl diphosphate; ditrans,polycis-Polyprenyl diphosphate; Polyprenol; 2-C-Methyl-D-erythritol 4-phosphate; 4-(Cytidine 5'-diphospho)-2-C-methyl-D-erythritol; 2-Phospho-4-(cytidine 5'-diphospho)-2-C-methyl-D-erythritol; 1-Deoxy-D-xylulose 5-phosphate; 2-C-Methyl-D-erythritol 2,4-cyclodiphosphate; 1-Hydroxy-2-methyl-2-butenyl 4-diphosphate; Isoprene; 2-cis,6-trans-Farnesyl diphosphate; all-trans-Decaprenyl diphosphate; trans,octacis-Decaprenyl diphosphate; Farnesylcysteine; 2-cis,6-cis-Farnesyl diphosphate; tritrans,heptacis-Undecaprenyl diphosphate; trans,polycis-Polyprenyl diphosphate; S-Farnesyl protein; trans,trans-Farnesyl phosphate; Isopentenyl phosphate; (R)-Mevalonate 3-phosphate; (R)-Mevalonate 3,5-bisphosphate; trans-Anhydromevalonate 5-phosphate

Related pathways:
- Glycolysis / Gluconeogenesis; Ubiquinone and other terpenoid-quinone biosynthesis; Cysteine and methionine metabolism; Carotenoid biosynthesis
